FMN biosynthesis in Algibacter luteus

Class: Cofactor biosynthesis. Proteins placed by automatic annotation (unreviewed entries).

Sub-pathway: FMN from riboflavin (ATP route)
Step 1 of 1: riboflavin kinase (EC 2.7.1.26); FAD synthase (EC 2.7.7.2). Genes: SAMN05216261_1654 (A0A1M6DN41)
  riboflavin + ATP = FMN + ADP + H(+) [RHEA:14357]
  FMN + ATP + H(+) = FAD + diphosphate [RHEA:17237]
